Coenzyme F0 biosynthesis in Tepidiforma thermophila

Class: Cofactor biosynthesis. Proteins placed by automatic annotation (unreviewed entries).

Member: 5-amino-6-(D-ribitylamino)uracil--L-tyrosine 4-hydroxyphenyl transferase (EC 2.5.1.147); 7,8-didemethyl-8-hydroxy-5-deazariboflavin synthase (EC 4.3.1.32). Genes: A9A59_1679 (A0A2A9HI09)
  5-amino-6-(D-ribitylamino)uracil + L-tyrosine + S-adenosyl-L-methionine = 5-amino-5-(4-hydroxybenzyl)-6-(D-ribitylimino)-5,6-dihydrouracil + 2-iminoacetate + 5'-deoxyadenosine + L-methionine + H(+) [RHEA:55200]
  5-amino-5-(4-hydroxybenzyl)-6-(D-ribitylimino)-5,6-dihydrouracil + S-adenosyl-L-methionine = 7,8-didemethyl-8-hydroxy-5-deazariboflavin + 5'-deoxyadenosine + L-methionine + NH4(+) + H(+) [RHEA:55204]
